Pyridoxine 5'-phosphate biosynthesis in Nitratireductor pacificus pht-3B

Class: Cofactor biosynthesis. Proteins placed by automatic annotation (unreviewed entries).

Sub-pathway: pyridoxine 5'-phosphate from D-erythrose 4-phosphate
Step 4 of 5: 4-hydroxythreonine-4-phosphate dehydrogenase (EC 1.1.1.262). Genes: pdxA (NA2_03707, K2LRE6)
  4-(phosphooxy)-L-threonine + NAD(+) = 3-amino-2-oxopropyl phosphate + CO2 + NADH [RHEA:32275]
Step 5 of 5: pyridoxine 5'-phosphate synthase (EC 2.6.99.2). Genes: pdxJ (NA2_00720, K2MFD8)
  3-amino-2-oxopropyl phosphate + 1-deoxy-D-xylulose 5-phosphate = pyridoxine 5'-phosphate + phosphate + 2 H2O + H(+) [RHEA:15265]
